Organism: Glycine max

Inferred computationally, by protein orthology, from the curated rice pathway; names of forms and residue numbers follow that pathway's proteins.

Steps (the source gives no order):

Reaction 1: isochorismate synthase, plastid stroma
CRSM → isochorismate
Takes place in: plastid stroma
Catalysed by: Homologues of ICS1, isochorismate synthase activity (EC 5.4.4.2)
Where:
  CRSM = chorismic acid
  isochorismate = isochorismic acid
  Homologues of ICS1 = any of ICS1, LOC100804974

Reaction 2: Phenylalanine ammonia-lyase
L-Phe → NH3 + trans-cinnamate
Takes place in: cytosol
Catalysed by: Homologues of phenylalanine ammonia-lyase (LOC_OS04G43760.1), phenylalanine ammonia-lyase activity (EC 4.3.1.24)
Where:
  L-Phe = L-phenylalanine zwitterion
  trans-cinnamate = trans-cinnamic acid
  Homologues of phenylalanine ammonia-lyase (LOC_OS04G43760.1) = any of GLYMA_10G209800, PAL1.3, PAL1.1, PAL1.2, PAL2.2, PAL2.1, PAL2.3, PAL3.1
Follows, from another pathway: aromatic amino acid transferase
Leads on, in another pathway, to: Trans-cinnamate 4-monooxygenase

Genes (10): GLYMA_10G209800, ICS1, LOC100804974, PAL1.1, PAL1.2, PAL1.3, PAL2.1, PAL2.2, PAL2.3, PAL3.1

These steps make up the pathway: Salicylate biosynthesis
Plant Reactome R-GMA-1119261; GO: salicylic acid biosynthetic process (GO:0009697)

Parent pathway: Secondary metabolism